Cellular respiration > oxidative phosphorylation > NADH dehydrogenase complex > non-core modules > alpha subcomplex > component NDUFA12
Allium sativum, MapMan bin assignment (PLAZA 5.0)

Identifier: 2.4.1.4.1.9
Parent bin: Cellular respiration > oxidative phosphorylation > NADH dehydrogenase complex > non-core modules > alpha subcomplex

Genes assigned to this bin (1):
- Asa6G05520
